Lipoprotein biosynthesis (N-acyl transfer) in Pelagerythrobacter aerophilus

Class: Protein modification. Proteins placed by automatic annotation (unreviewed entries).

Member: apolipoprotein N-acyltransferase (EC 2.3.1.269). Genes: lnt (D2V04_02935, A0A418NL84), lnt (D2V04_02365, A0A418NLB5)
  N-terminal S-1,2-diacyl-sn-glyceryl-L-cysteinyl-[lipoprotein] + a glycerophospholipid = N-acyl-S-1,2-diacyl-sn-glyceryl-L-cysteinyl-[lipoprotein] + a 2-acyl-sn-glycero-3-phospholipid + H(+) [RHEA:48228]
